AMP biosynthesis via salvage pathway in Lineolata rhizophorae

Class: Purine metabolism. Proteins placed by automatic annotation (unreviewed entries).

Sub-pathway: AMP from adenine
Step 1 of 1: adenine phosphoribosyltransferase (EC 2.4.2.7). Genes: BDY21DRAFT_366124 (A0A6A6NT97)
  AMP + diphosphate = 5-phospho-alpha-D-ribose 1-diphosphate + adenine [RHEA:16609]

Sub-pathway: AMP from adenosine
Step 1 of 1: adenosine kinase (EC 2.7.1.20). Genes: BDY21DRAFT_360026 (A0A6A6PDH0)
  adenosine + ATP = AMP + ADP + H(+) [RHEA:20824]
